# RNA biosynthesis > RNA polymerase II-dependent transcription > transcription initiation > TFIIe basal transcription factor heterodimer

Organism: Arabidopsis thaliana
Source: MapMan bin assignment (MapMan store resource 532)

RNA biosynthesis > RNA polymerase II-dependent transcription > transcription initiation > TFIIe basal transcription factor heterodimer > subunit alpha (3):
AT4G20340, AT4G20810, AT1G03280

RNA biosynthesis > RNA polymerase II-dependent transcription > transcription initiation > TFIIe basal transcription factor heterodimer > subunit beta (2):
- AT4G20330 (Transcription initiation factor TFIIE, beta subunit)
- AT4G21010 (Transcription initiation factor TFIIE, beta subunit)

Identifier: 15.3.3.3
Parent bin: RNA biosynthesis > RNA polymerase II-dependent transcription > transcription initiation
Child terms with annotated genes: RNA biosynthesis > RNA polymerase II-dependent transcription > transcription initiation > TFIIe basal transcription factor heterodimer > subunit alpha (3); RNA biosynthesis > RNA polymerase II-dependent transcription > transcription initiation > TFIIe basal transcription factor heterodimer > subunit beta (2)
